Organism: Zoogloea ramigera. Proteins placed by automatic annotation (unreviewed entries).

Sub-pathway: L-seryl-tRNA(Sec) from L-serine and tRNA(Sec)
Step 1 of 1: serine--tRNA ligase (EC 6.1.1.11). Genes: serS (ZRA01_06820, A0A4Y4CS01)
  tRNA(Ser) + L-serine + ATP = L-seryl-tRNA(Ser) + AMP + diphosphate + H(+) [RHEA:12292]
  tRNA(Sec) + L-serine + ATP = L-seryl-tRNA(Sec) + AMP + diphosphate + H(+) [RHEA:42580]

Sub-pathway: selenocysteinyl-tRNA(Sec) from L-seryl-tRNA(Sec) (bacterial route)
Step 1 of 1: L-seryl-tRNA(Sec) selenium transferase (EC 2.9.1.1). Genes: selA (ZRA01_13370, A0A4Y4CUW3)
  L-seryl-tRNA(Sec) + selenophosphate + H(+) = L-selenocysteinyl-tRNA(Sec) + phosphate [RHEA:22728]

Pathway: selenocysteinyl-tRNA(Sec) biosynthesis (aminoacyl-trna biosynthesis) in Zoogloea ramigera.
